# Protein biosynthesis > ribosome biogenesis > large ribosomal subunit (LSU) > LSU processome > pre-60S ribosomal subunit nuclear assembly > assembly factor (SMO4)

Organism: Zea mays
Source: MapMan bin assignment (MapMan store resource 537)

Genes assigned to this bin (1):
- LOC100282095 (uncharacterized LOC100282095)

Identifier: 17.1.2.2.1.8
Parent bin: Protein biosynthesis > ribosome biogenesis > large ribosomal subunit (LSU) > LSU processome > pre-60S ribosomal subunit nuclear assembly
